Protoporphyrin-IX biosynthesis in Candida albicans WO-1

Class: Porphyrin-containing compound metabolism. Proteins placed by automatic annotation (unreviewed entries).

Sub-pathway: 5-aminolevulinate from glycine
Step 1 of 1: 5-aminolevulinate synthase (EC 2.3.1.37). Genes: CAWG_01538 (C4YL24)
  succinyl-CoA + glycine + H(+) = 5-aminolevulinate + CO2 + CoA [RHEA:12921]

Sub-pathway: coproporphyrinogen-III from 5-aminolevulinate
Step 1 of 4: porphobilinogen synthase (EC 4.2.1.24). Genes: CAWG_04097 (C4YJS7)
  2 5-aminolevulinate = porphobilinogen + 2 H2O + H(+) [RHEA:24064]
Step 4 of 4: uroporphyrinogen decarboxylase (EC 4.1.1.37). Genes: CAWG_06145 (C4YKY6)
  uroporphyrinogen III + 4 H(+) = coproporphyrinogen III + 4 CO2 [RHEA:19865]
  uroporphyrinogen I + 4 H(+) = coproporphyrinogen I + 4 CO2 [RHEA:31239]

Sub-pathway: protoporphyrin-IX from protoporphyrinogen-IX
Step 1 of 1: protoporphyrinogen oxidase (EC 1.3.3.4). Genes: CAWG_00538 (C4YDE5)
  protoporphyrinogen IX + 3 O2 = protoporphyrin IX + 3 H2O2 [RHEA:25576]

Not placed at a step:
Other members. Genes: CAWG_06105 (C4YKU6), CAWG_06107 (C4YKU8), CAWG_02719 (C4YQG1)
